Fatty acid biosynthesis in Rheinheimera nanhaiensis E407-8

Class: Lipid metabolism. Proteins placed by automatic annotation (unreviewed entries).

Member: enoyl-[acyl-carrier-protein] reductase (NADH) (EC 1.3.1.9); trans-2-enoyl-CoA reductase (NAD(+)) (EC 1.3.1.44). Genes: fabV (RNAN_0270, I1DTC9)
  a 2,3-saturated acyl-[ACP] + NAD(+) = a (2E)-enoyl-[ACP] + NADH + H(+) [RHEA:10240]
  a 2,3-saturated acyl-CoA + NAD(+) = a (2E)-enoyl-CoA + NADH + H(+) [RHEA:18177]
Member: beta-ketoacyl-[acyl-carrier-protein] synthase III (EC 2.3.1.180). Genes: fabH (RNAN_2951, I1E0W0)
  malonyl-[ACP] + acetyl-CoA + H(+) = 3-oxobutanoyl-[ACP] + CO2 + CoA [RHEA:12080]
Member: 3-hydroxyacyl-[acyl-carrier-protein] dehydratase (EC 4.2.1.59); trans-2-decenoyl-[acyl-carrier-protein] isomerase (EC 5.3.3.14). Genes: fabA (RNAN_2134, I1DYL4)
  a (3R)-hydroxyacyl-[ACP] = a (2E)-enoyl-[ACP] + H2O [RHEA:13097]
  (3R)-hydroxydecanoyl-[ACP] = (2E)-decenoyl-[ACP] + H2O [RHEA:41860]
  (2E)-decenoyl-[ACP] = (3Z)-decenoyl-[ACP] [RHEA:23568]
Member: 3-oxoacyl-[acyl-carrier-protein] reductase (EC 1.1.1.100). Genes: fabG (RNAN_2949, I1E0V8)
  a (3R)-hydroxyacyl-[ACP] + NADP(+) = a 3-oxoacyl-[ACP] + NADPH + H(+) [RHEA:17397]
Member: beta-ketoacyl-[acyl-carrier-protein] synthase I (EC 2.3.1.41). Genes: fabB (RNAN_2335, I1DZ55)
  a fatty acyl-[ACP] + malonyl-[ACP] + H(+) = a 3-oxoacyl-[ACP] + holo-[ACP] + CO2 [RHEA:22836]
  (3Z)-decenoyl-[ACP] + malonyl-[ACP] + H(+) = 3-oxo-(5Z)-dodecenoyl-[ACP] + holo-[ACP] + CO2 [RHEA:54940]
Member: beta-ketoacyl-[acyl-carrier-protein] synthase I (EC 2.3.1.41); beta-ketoacyl-[acyl-carrier-protein] synthase II (EC 2.3.1.179). Genes: fabF (RNAN_2947, I1E0V6)
  a fatty acyl-[ACP] + malonyl-[ACP] + H(+) = a 3-oxoacyl-[ACP] + holo-[ACP] + CO2 [RHEA:22836]
  (9Z)-hexadecenoyl-[ACP] + malonyl-[ACP] + H(+) = 3-oxo-(11Z)-octadecenoyl-[ACP] + holo-[ACP] + CO2 [RHEA:55040]
Other members. Genes: accB (RNAN_0755, I1DUQ8), fabB (RNAN_2867, I1E0M6), RNAN_2870 (I1E0M9), acpP (RNAN_2948, I1E0V7)
